# Homologous recombination - Polynucleobacter antarcticus
KEGG pathway pani03440
Organism: Polynucleobacter antarcticus (Prokaryotes > Bacteria > Betaproteobacteria > Polynucleobacter)
Derived from the reference map by orthology, which does not show that the pathway is active here.
Only part of this genome's gene assignments is listed here.
Class: Genetic Information Processing > Replication and repair

[Genes]
  pnp (DCO16_04170): polyribonucleotide nucleotidyltransferase [K00962; EC 2.7.7.8]
  dnaB (DCO16_08130): replicative DNA helicase [K02314; EC 5.6.2.3]
  DCO16_09255: DNA primase [K02316; EC 2.7.7.101]
  DCO16_08960: ethanolamine utilization protein [K02342; EC 2.7.7.7]
  dnaX (DCO16_06855): DNA polymerase III subunit gamma/tau [K02343; EC 2.7.7.7]
  priB (DCO16_08145): primosomal replication protein N [K02686]
  recA (DCO16_09835): recombination protein RecA [K03553]
  DCO16_09575: DNA repair protein RecN [K03631]
  priA (DCO16_00100): primosomal protein N' (replication factor Y) (superfamily II helicase) [K04066; EC 5.6.2.4]
  recJ (DCO16_07725): single-stranded-DNA-specific exonuclease [K07462; EC 3.1.-.-]
